Pathway: Folate biosynthesis - Micromonas commoda
KEGG pathway mis00790
Organism: Micromonas commoda (Eukaryotes > Plants > Green algae > Mamiellophyceae)
Genes are placed on KEGG's reference pathway by orthology. The organism may not use every step.
Class: Metabolism > Metabolism of cofactors and vitamins

[Tetrahydrofolate biosynthesis, GTP => THF (module M00126, partly present)]
1) GTP => Formamidopyrimidine nucleoside triphosphate. GTP + H2O <=> Formamidopyrimidine nucleoside triphosphate (R00428, EC 3.5.4.16). Catalysed by GTP cyclohydrolase IA: MICPUN_61030.
2) Formamidopyrimidine nucleoside triphosphate => 2,5-Diaminopyrimidine nucleoside triphosphate. Formamidopyrimidine nucleoside triphosphate + H2O <=> 2,5-Diaminopyrimidine nucleoside triphosphate + Formate (R05046, EC 3.5.4.16). Catalysed by GTP cyclohydrolase IA: MICPUN_61030.
3) 2,5-Diaminopyrimidine nucleoside triphosphate <=> 2,5-Diamino-6-(5'-triphosphoryl-3',4'-trihydroxy-2'-oxopentyl)-amino-4-oxopyrimidine (R05048, EC 3.5.4.16). Catalysed by GTP cyclohydrolase IA: MICPUN_61030.
4) 2,5-Diamino-6-(5'-triphosphoryl-3',4'-trihydroxy-2'-oxopentyl)-amino-4-oxopyrimidine => 7,8-Dihydroneopterin 3'-triphosphate. 7,8-Dihydroneopterin 3'-triphosphate + H2O <=> 2,5-Diamino-6-(5'-triphosphoryl-3',4'-trihydroxy-2'-oxopentyl)-amino-4-oxopyrimidine (R04639, EC 3.5.4.16). Catalysed by GTP cyclohydrolase IA: MICPUN_61030.
5) 7,8-Dihydroneopterin 3'-triphosphate => Dihydroneopterin phosphate. Reaction R04638. No gene is listed for this step.
6) Dihydroneopterin phosphate => 7,8-Dihydroneopterin. Reaction R04621. No gene is listed for this step.
* Alternative to steps 5-6: 7,8-Dihydroneopterin 3'-triphosphate => 7,8-Dihydroneopterin. 7,8-Dihydroneopterin 3'-triphosphate + 3 H2O <=> 7,8-Dihydroneopterin + 3 Orthophosphate (R04620, EC 3.1.3.1). Catalysed by alkaline phosphatase D: MICPUN_59858, MICPUN_60561.
7) 7,8-Dihydroneopterin => 6-(Hydroxymethyl)-7,8-dihydropterin. Reaction R03504. No gene is listed for this step.
8) 6-(Hydroxymethyl)-7,8-dihydropterin => 6-Hydroxymethyl-7,8-dihydropterin diphosphate. ATP + 6-(Hydroxymethyl)-7,8-dihydropterin <=> AMP + 6-Hydroxymethyl-7,8-dihydropterin diphosphate (R03503, EC 2.7.6.3). Catalysed by 2-amino-4-hydroxy-6-hydroxymethyldihydropteridine diphosphokinase / dihydropteroate synthase: MICPUN_55706.
9) From the product of step 7: 6-(Hydroxymethyl)-7,8-dihydropterin => Dihydropteroate. 6-(Hydroxymethyl)-7,8-dihydropterin + 4-Aminobenzoate <=> Dihydropteroate + H2O (R03066, EC 2.5.1.15). Catalysed by 2-amino-4-hydroxy-6-hydroxymethyldihydropteridine diphosphokinase / dihydropteroate synthase: MICPUN_55706.
10) From the product of step 8: 6-Hydroxymethyl-7,8-dihydropterin diphosphate => Dihydropteroate. 6-Hydroxymethyl-7,8-dihydropterin diphosphate + 4-Aminobenzoate <=> Diphosphate + Dihydropteroate (R03067, EC 2.5.1.15). Catalysed by 2-amino-4-hydroxy-6-hydroxymethyldihydropteridine diphosphokinase / dihydropteroate synthase: MICPUN_55706.
11) Dihydropteroate => Dihydrofolate. ATP + Dihydropteroate + L-Glutamate <=> ADP + Orthophosphate + Dihydrofolate (R02237, EC 6.3.2.17). Catalysed by folylpolyglutamate synthase: MICPUN_88042.
12) Dihydrofolate <=> Tetrahydrofolate. Tetrahydrofolate + NAD+ <=> Dihydrofolate + NADH + H+ (R00936, EC 1.5.1.3). Catalysed by dihydrofolate reductase / thymidylate synthase: DHFR-TS (MICPUN_58650). Alternatively: Tetrahydrofolate + NADP+ <=> Dihydrofolate + NADPH + H+ (R00939, EC 1.5.1.3). Catalysed by dihydrofolate reductase / thymidylate synthase: DHFR-TS.

[Molybdenum cofactor biosynthesis, GTP => molybdenum cofactor (module M00880, partly present)]
1) GTP => (8S)-3',8-Cyclo-7,8-dihydroguanosine 5'-triphosphate. Reaction R09394. No gene is listed for this step.
2) (8S)-3',8-Cyclo-7,8-dihydroguanosine 5'-triphosphate => Precursor Z. (8S)-3',8-Cyclo-7,8-dihydroguanosine 5'-triphosphate + H2O <=> Precursor Z + Diphosphate (R11372, EC 4.6.1.17). Catalysed by cyclic pyranopterin monophosphate synthase: CNX3 (MICPUN_113905).
3) Precursor Z => Molybdopterin. Precursor Z + 2 Thiocarboxy-[sulfur-carrier protein] <=> Molybdopterin + 2 Sulfur-carrier protein (R09395, EC 2.8.1.12). Catalysed by molybdopterin synthase catalytic subunit: CNX6 (MICPUN_85418).
4) Molybdopterin => Adenylated molybdopterin. ATP + Molybdopterin <=> Diphosphate + Adenylated molybdopterin (R09726, EC 2.7.7.75). Catalysed by gephyrin: CNX1E (MICPUN_79735).
5) Adenylated molybdopterin => Molybdoenzyme molybdenum cofactor. Adenylated molybdopterin + Molybdate <=> Molybdoenzyme molybdenum cofactor + AMP + H2O (R09735, EC 2.10.1.1). Catalysed by gephyrin: CNX1E.

[Further reactions]
* GTP => 2,5-Diamino-6-(5-phospho-D-ribosylamino)pyrimidin-4(3H)-one. GTP + 4 H2O <=> Formate + 2,5-Diamino-6-(5-phospho-D-ribosylamino)pyrimidin-4(3H)-one + 2 Orthophosphate (R00425, EC 3.5.4.25). Catalysed by 3,4-dihydroxy 2-butanone 4-phosphate synthase / GTP cyclohydrolase II: RIBAB (MICPUN_59692).
* Dihydrofolate <=> Folate. Dihydrofolate + NAD+ <=> Folate + NADH + H+ (R02235, EC 1.5.1.3). Catalysed by dihydrofolate reductase / thymidylate synthase: DHFR-TS.
* Folate => Tetrahydrofolate. Tetrahydrofolate + 2 NAD+ <=> Folate + 2 NADH + 2 H+ (R00937, EC 1.5.1.3). Catalysed by dihydrofolate reductase / thymidylate synthase: DHFR-TS.
* Tetrahydrofolate <=> THF-L-glutamate. ATP + Tetrahydrofolate + L-Glutamate <=> ADP + Orthophosphate + THF-L-glutamate (R00942, EC 6.3.2.17). Catalysed by folylpolyglutamate synthase: MICPUN_88042.
* Folate => Tetrahydrofolate. Tetrahydrofolate + 2 NADP+ <=> Folate + 2 NADPH + 2 H+ (R00940, EC 1.5.1.3). Catalysed by dihydrofolate reductase / thymidylate synthase: DHFR-TS.
* Dihydrofolate <=> Folate. Dihydrofolate + NADP+ <=> Folate + NADPH + H+ (R02236, EC 1.5.1.3). Catalysed by dihydrofolate reductase / thymidylate synthase: DHFR-TS.
* 4a-Hydroxytetrahydrobiopterin => Dihydrobiopterin. 4a-Hydroxytetrahydrobiopterin <=> Dihydrobiopterin + H2O (R04734, EC 4.2.1.96). Catalysed by 4a-hydroxytetrahydrobiopterin dehydratase: CUPC13 (MICPUN_64545).
* Molybdoenzyme molybdenum cofactor => Thio-molybdenum cofactor. Molybdoenzyme molybdenum cofactor + L-Cysteine + Reduced acceptor + H+ <=> Thio-molybdenum cofactor + L-Alanine + H2O + Acceptor (R11583, EC 2.8.1.9). Catalysed by molybdenum cofactor sulfurtransferase: MICPUN_64112.
* Chorismate => 4-Amino-4-deoxychorismate. Chorismate + L-Glutamine <=> 4-Amino-4-deoxychorismate + L-Glutamate (R01716, EC 2.6.1.85). Catalysed by para-aminobenzoate synthetase: MICPUN_79586.
* 4-Amino-4-deoxychorismate => 4-Aminobenzoate. 4-Amino-4-deoxychorismate <=> 4-Aminobenzoate + Pyruvate (R05553, EC 4.1.3.38). Catalysed by 4-amino-4-deoxychorismate lyase: MICPUN_87938.
* THF-polyglutamate <=> THF-polyglutamate. ATP + THF-polyglutamate(n) + L-Glutamate <=> ADP + Orthophosphate + THF-polyglutamate(n+1) (R04241, EC 6.3.2.17). Catalysed by folylpolyglutamate synthase: MICPUN_88042.
* THF-polyglutamate => Tetrahydrofolate. THF-polyglutamate + (n-1) H2O <=> Tetrahydrofolate + (n-1) L-Glutamate (R04242, EC 3.4.19.9). Catalysed by gamma-glutamyl hydrolase: MICPUN_76094.
